Organism: Acidocella aminolytica 101 = DSM 11237. Proteins placed by automatic annotation (unreviewed entries).

Member: L-erythrulose-1-phosphate isomerase (EC 5.3.1.33). Genes: tpiA (Aam_040_059, A0A0D6PFV0)
  L-erythrulose 1-phosphate = D-erythrulose 4-phosphate [RHEA:49588]

Pathway: erythritol degradation (carbohydrate metabolism) in Acidocella aminolytica 101 = DSM 11237.
